A KEGG organism pathway
Organism: Dendroctonus ponderosae (mountain pine beetle) (Eukaryotes > Animals > Insects > Coleoptera)
Projected from a reference pathway through KEGG orthologs, so not all of it need apply to this organism.

[Reaction sequence 1]
1. sn-Glycerol 3-phosphate => 1-Acyl-sn-glycerol 3-phosphate. sn-Glycerol 3-phosphate + Acyl-CoA <=> 1-Acyl-sn-glycerol 3-phosphate + CoA (R00851, EC 2.3.1.15). Catalysed by glycerol-3-phosphate O-acyltransferase 1/2: mino (109545486); glycerol-3-phosphate O-acyltransferase 3/4: Gpat4 (109543413), 109546478.
2. 1-Acyl-sn-glycerol 3-phosphate => Phosphatidate. Phosphatidate + CoA <=> 1-Acyl-sn-glycerol 3-phosphate + Acyl-CoA (R02241, EC 2.3.1.51). Catalysed by lysophosphatidate acyltransferase: 109544575, 109544669; lysocardiolipin and lysophospholipid acyltransferase: 109543761; lysophospholipid acyltransferase 1/2: oys (109539747); lysophosphatidic acid acyltransferase / lysophosphatidylinositol acyltransferase: 109546717.
3. Phosphatidate => 1,2-Diacyl-sn-glycerol. Phosphatidate + H2O <=> 1,2-Diacyl-sn-glycerol + Orthophosphate (R02239, EC 3.1.3.4). Catalysed by phospholipid phosphatase: 109540643, 109540644, 109542317, 125505283, 125505284; phosphatidate phosphatase LPIN: Lpin (109540508); diacylglycerol diphosphate phosphatase / phosphatidate phosphatase: 109542784.
4. 1,2-Diacyl-sn-glycerol => Triacylglycerol. Triacylglycerol + CoA <=> 1,2-Diacyl-sn-glycerol + Acyl-CoA (R02251, EC 2.3.1.20). Catalysed by diacylglycerol O-acyltransferase 1: mdy (109533688).

[Reaction sequence 2]
1. Triacylglycerol => 1,2-Diacyl-sn-glycerol. Triacylglycerol + H2O <=> 1,2-Diacyl-sn-glycerol + Fatty acid (R02250, EC 3.1.1.3). Catalysed by pancreatic triacylglycerol lipase: 109544206, 109545507; pancreatic lipase-related protein 2: 109539325; patatin-like phospholipase domain-containing protein 2: 109534185.
2. 1,2-Diacyl-sn-glycerol => 1-Acylglycerol. 1,2-Diacyl-sn-glycerol + H2O <=> 1-Acylglycerol + Fatty acid (R02687, EC 3.1.1.3). Catalysed by pancreatic triacylglycerol lipase: 109544206, 109545507; pancreatic lipase-related protein 2: 109539325; patatin-like phospholipase domain-containing protein 2: 109534185.
3. 1-Acylglycerol => Glycerol. 1-Acylglycerol + H2O <=> Glycerol + Fatty acid (R01351, EC 3.1.1.23). Catalysed by abhydrolase domain-containing protein 16A: 109539388.

[Further reactions]
* Glycerol => sn-Glycerol 3-phosphate. ATP + Glycerol <=> ADP + sn-Glycerol 3-phosphate (R00847, EC 2.7.1.30). Catalysed by glycerol kinase: 109534528, Gk1 (109538101), 109541936, 125505499.
* 1-Acylglycerol => 1-Acyl-sn-glycerol 3-phosphate. ATP + 1-Acylglycerol <=> ADP + 1-Acyl-sn-glycerol 3-phosphate (R02757, EC 2.7.1.94). Catalysed by acylglycerol kinase: Mulk (109532809).
* 1-Acylglycerol => 1,2-Diacyl-sn-glycerol. Acyl-CoA + 1-Acylglycerol <=> CoA + 1,2-Diacyl-sn-glycerol (R03755, EC 2.3.1.22). Catalysed by 2-acylglycerol O-acyltransferase 2: 109543172; DGAT1/2-independent enzyme synthesizing storage lipids: 109532751.
* 1,2-Diacyl-sn-glycerol => Phosphatidate. ATP + 1,2-Diacyl-sn-glycerol <=> ADP + Phosphatidate (R02240, EC 2.7.1.107). Catalysed by diacylglycerol kinase (ATP): rdgA (109535832), Dgk (109536847), Dgkepsilon (109536944), 109537264, 109540712.
* 1-Acylglycerol => 1,2-Diacyl-sn-glycerol. 2,3-Dehydroacyl-CoA + 1-Acylglycerol <=> CoA + 1,2-Diacyl-sn-glycerol (R03756, EC 2.3.1.22). Catalysed by 2-acylglycerol O-acyltransferase 2: 109543172; DGAT1/2-independent enzyme synthesizing storage lipids: 109532751.
* Glycerol <=> D-Glyceraldehyde. Glycerol + NAD+ <=> D-Glyceraldehyde + NADH + H+ (R01036, EC 1.1.1.21). Catalysed by aldehyde reductase: 109533290, 109540158.
* D-Glyceraldehyde <=> D-Glycerate. D-Glyceraldehyde + NAD+ + H2O <=> D-Glycerate + NADH + H+ (R01752, EC 1.2.1.3). Catalysed by aldehyde dehydrogenase (NAD+): 109538341, 109543090, 109544599, 125504277; aldehyde dehydrogenase family 7 member A1: Aldh7A1 (109541213).
* D-Glycerate => 2-Phospho-D-glycerate. D-Glycerate + ATP <=> 2-Phospho-D-glycerate + ADP (R08572, EC 2.7.1.165). Catalysed by glycerate 2-kinase: 109545099.
* Glycerol <=> D-Glyceraldehyde. Glycerol + NADP+ <=> D-Glyceraldehyde + NADPH + H+ (R01041, EC 1.1.1.2, 1.1.1.21). Catalysed by alcohol dehydrogenase (NADP+): 109538143, 109544196, 109545183, 109545700; aldehyde reductase: 109533290, 109540158.

The pathway described above: Glycerolipid metabolism - Dendroctonus ponderosae (mountain pine beetle)
KEGG pathway dpa00561
Class: Metabolism > Lipid metabolism

[Modules complete in this genome]
* Acylglycerol degradation (M00098)
* Triacylglycerol biosynthesis (M00089)
